Organism: Tuwongella immobilis, genome GCF_901538355.1 (Planctomycetota); 9 of 9 orthologous groups of one pathway present.

- LpxA, Acyl-[acyl carrier protein]--UDP-N-acetylglucosamine O-acyltransferase (COG1043; EC 2.3.1.129): GMBLW1_RS08735 (WP_162657531.1, 272 aa)
  a (3R)-hydroxyacyl-[ACP] + UDP-N-acetyl-alpha-D-glucosamine = a UDP-3-O-[(3R)-3-hydroxyacyl]-N-acetyl-alpha-D-glucosamine + holo-[ACP]
- LpxC, UDP-3-O-acyl-N-acetylglucosamine deacetylase (COG0774; EC 3.5.1.108): GMBLW1_RS25215 (WP_162660834.1, 301 aa)
  a UDP-3-O-[(3R)-3-hydroxyacyl]-N-acetyl-alpha-D-glucosamine + H2O = a UDP-3-O-[(3R)-3-hydroxyacyl]-alpha-D-glucosamine + acetate
- LpxD, UDP-3-O-[3-hydroxymyristoyl] glucosamine N-acyltransferase (COG1044; EC 2.3.1.191): GMBLW1_RS10140 (WP_232056404.1, 365 aa)
  a UDP-3-O-[(3R)-3-hydroxyacyl]-alpha-D-glucosamine + a (3R)-hydroxyacyl-[ACP] = a UDP-2-N,3-O-bis[(3R)-3-hydroxyacyl]-alpha-D-glucosamine + holo-[ACP] + H(+)
- LpxB, Lipid A disaccharide synthetase (COG0763; EC 2.4.1.182): GMBLW1_RS14505 (WP_162658595.1, 390 aa)
  a lipid X + a UDP-2-N,3-O-bis[(3R)-3-hydroxyacyl]-alpha-D-glucosamine = a lipid A disaccharide + UDP + H(+)
- LpxK, Tetraacyldisaccharide-1-P 4'-kinase (Lipid A 4'-kinase) (COG1663; EC 2.7.1.130): GMBLW1_RS07625 (WP_232056006.1, 363 aa)
  a lipid A disaccharide + ATP = a lipid IVA + ADP + H(+)
- KdsA, 3-deoxy-D-manno-octulosonic acid (KDO) 8-phosphate synthase (COG2877; EC 2.5.1.55): GMBLW1_RS18310 (WP_162659365.1, 281 aa)
  D-arabinose 5-phosphate + phosphoenolpyruvate + H2O = 3-deoxy-alpha-D-manno-2-octulosonate-8-phosphate + phosphate
- KdsB, CMP-2-keto-3-deoxyoctulosonic acid synthetase (COG1212; EC 2.7.7.38): GMBLW1_RS05995 (WP_162657036.1, 255 aa)
  3-deoxy-alpha-D-manno-oct-2-ulosonate + CTP = CMP-3-deoxy-beta-D-manno-octulosonate + diphosphate
- KdtA, 3-deoxy-D-manno-octulosonic-acid transferase (COG1519; EC 2.4.99.12;EC 2.4.99.13): GMBLW1_RS20370 (WP_162659733.1, 451 aa)
  a lipid IVA + CMP-3-deoxy-beta-D-manno-octulosonate = an alpha-Kdo-(2->6)-lipid IVA + CMP + H(+); an alpha-Kdo-(2->6)-lipid IVA + CMP-3-deoxy-beta-D-manno-octulosonate = an alpha-Kdo-(2->4)-alpha-Kdo-(2->6)-lipid IVA + CMP + H(+)
- LpxP, Palmitoleoyl-ACP: Kdo2-lipid-IV acyltransferase (COG1560; EC 2.3.1.242): GMBLW1_RS11730 (WP_162658058.1, 315 aa)
  (9Z)-hexadecenoyl-[ACP] + alpha-Kdo-(2->4)-alpha-Kdo-(2->6)-lipid IVA (E. coli) = (9Z)-hexadecenoyl-(Kdo)2-lipid IVA (E. coli) + holo-[ACP]

Pathway or system: Lipid A biosynthesis.
